adenine and adenosine salvage II

Organism: Zea mays HP301
Source: MaizeGDB_E2P2_HP301 E2P2 pathway table (computationally predicted pathway/genome database)

Identifier: PWY-6605
Synonyms: adenosine nucleosides salvage II
Pathway class: Adenine and Adenosine Salvage
Linked pathways: adenosine -> adenosine nucleotides degradation II
Evidence in the reference record: experimental

Summary (from the reference record of this pathway):
Adenosine nucleotides can be synthesized de novo. In that route AMP (AMP) is synthesized via inosine-5'-phosphate (IMP) and adenylo-succinate, which is converted to AMP by the action of adenylosuccinate lyase (see adenosine nucleotides de novo biosynthesis). Note that the free base adenine or the ribonucleoside adenosine are not produced via the de novo pathway. Many organisms can also recycle adenosine nucleotides by a combination of degradation and salvage pathways. The degradation pathways are responsible for the conversion of the nucleotides to the nucleoside (adenosine) and free base form (adenine), and further degradation to compounds that can be catabolized to basic building blocks (for example, see adenosine nucleotides degradation II). The pathway described here is found in both prokaryotic and eukaryotic organisms. In it the purine nucleoside is first hydrolyzed to ribose and an adenine base by nucleoside hydrolases. The bases are then converted to the mononucleotide form AMP by adenine-guanine phosphoribosyltransferase, which utilizes 5-phospho-α-D-ribose 1-diphosphate. The pathway has been described in both prokaryotes [PMID 4328693, 11027694] and green plants [PMID 861230, 12010467]. Other routes from adenosine to AMP are described in adenine and adenosine salvage I and adenine and adenosine salvage VI.

Reaction steps:
1. H2O + adenosine => D-ribofuranose + adenine (EC 3.2.2.7; ADENOSINE-NUCLEOSIDASE-RXN)
   enzyme: adenosine nucleosidase, encoded by Zm00027ab354560
2. adenine + 5-phospho-α-D-ribose 1-diphosphate => AMP + diphosphate (EC 2.4.2.7; ADENPRIBOSYLTRAN-RXN)
   enzyme: adenine phosphoribosyltransferase, encoded by Zm00027ab030900, Zm00027ab078240, Zm00027ab136480, Zm00027ab187210, Zm00027ab251840, Zm00027ab313800

Genes (7): Zm00027ab354560, Zm00027ab030900, Zm00027ab078240, Zm00027ab136480, Zm00027ab187210, Zm00027ab251840, Zm00027ab313800
